Pathway: Bacterial chemotaxis - Treponema paraluiscuniculi Cuniculi A
KEGG pathway tpl02030
Organism: Treponema paraluiscuniculi Cuniculi A (Prokaryotes > Bacteria > Spirochaetota > Treponema)
Derived from the reference map by orthology, which does not show that the pathway is active here.
Class: Cellular Processes > Cell motility

Interactions and regulation (reference wiring, genes placed by orthology):
  cheA activates cheY and cheB by phosphorylation.
  cheB activates and inhibits mcp1 group (mcp1, mcp2, mcp3, mcp4) by demethylation.
  mcp1 group activates the complex of cheW2 + cheA.
  cheY acts indirectly on the complex of fliY + fliM + fliG1/fliG2.
  The complex of fliY + fliM + fliG1/fliG2 acts indirectly on the complex of motA + motB.
  cheR activates and inhibits mcp1 group by methylation.
  cheX inhibits cheY by dephosphorylation.
  fliY inhibits cheY by dephosphorylation.
  D-Galactose activates mglB/TPCCA_0545 [mglB].

Genes:
  mcp1 (TPCCA_0040): probable methyl-accepting chemotaxis protein [K03406]
  mcp2 (TPCCA_0488): methyl-accepting chemotaxis protein [K03406]
  mcp3 (TPCCA_0639): methyl-accepting chemotaxis protein [K03406]
  mcp4 (TPCCA_0640): methyl-accepting chemotaxis protein [K03406]
  TPCCA_0545: sugar ABC superfamily ATP binding cassette transporter, binding protein [K10540]
  mglB (TPCCA_0684): galactose ABC superfamily ATP binding cassette transporter, binding protein [K10540]
  cheA (TPCCA_0363): sensor histidine kinase [K03407; EC 2.7.13.3]
  cheW2 (TPCCA_0439): chemotaxis protein CheW [K03408]
  cheY (TPCCA_0366): response regulator [K03413]
  cheX (TPCCA_0365): probable chemotaxis protein CheX [K03409]
  cheB (TPCCA_0631): protein-glutamate methylesterase [K03412; EC 3.1.1.61, 3.5.1.44]
  cheR (TPCCA_0630): protein-glutamate O-methyltransferase [K00575; EC 2.1.1.80]
  fliG1 (TPCCA_0026): flagellar motor switch protein FliG [K02410]
  fliG2 (TPCCA_0400): flagellar motor switch protein FliG [K02410]
  fliM (TPCCA_0721): flagellar motor switch protein FliM [K02416]
  fliY (TPCCA_0720): bifunctional chemotaxis protein CheC/flagellar motor switch protein FliY [K02417]
  motA (TPCCA_0725): Mot family proton (H+) or sodium (Na+) transporter MotA [K02556]
  motB (TPCCA_0724): Mot family proton (H+) or sodium (Na+) transporter MotB [K02557]
